Lysine degradation - Methanosphaerula palustris
KEGG pathway mpl00310
Organism: Methanosphaerula palustris (Prokaryotes > Archaea > Methanobacteriota > Methanosphaerula)
Derived from the reference map by orthology, which does not show that the pathway is active here.
Class: Metabolism > Amino acid metabolism

Reactions:
* Acetoacetyl-CoA => Acetyl-CoA. 2 Acetyl-CoA <=> CoA + Acetoacetyl-CoA (R00238, EC 2.3.1.9). Catalysed by acetyl-CoA C-acetyltransferase: Mpal_2509.
* Enzyme N6-(dihydrolipoyl)lysine => Enzyme N6-(lipoyl)lysine. Enzyme N6-(dihydrolipoyl)lysine + NAD+ <=> Enzyme N6-(lipoyl)lysine + NADH + H+ (R07618, EC 1.8.1.4). Catalysed by dihydrolipoyl dehydrogenase: Mpal_1205.
